Purine metabolism in Bacteroides togonis (metagenomic species pangenome msp_0187)
Subsystem of Gut microbiome atlas model msp_0187, a genome-scale metabolic model of Bacteroides togonis (metagenomic species pangenome msp_0187). It holds 72 reactions.
The model file names no subsystems; reactions are grouped by the subsystem or pathway that their identifiers have in BiGG, VMH, KEGG or MetaCyc, so a group may be only a fragment of its pathway.

1. ATP phosphohydrolase (protein-secreting), EC 3.6.1.3, 3.6.1.5, 3.6.1.8, 3.6.1.15, 3.6.3.1, 3.6.3.2, 3.6.3.3, 3.6.3.4, 3.6.3.5, 3.6.3.6, 3.6.3.7, 3.6.3.8, 3.6.3.9, 3.6.3.10, 3.6.3.11, 3.6.3.12, 3.6.3.14, 3.6.3.15, 3.6.3.16, 3.6.3.17, 3.6.3.18, 3.6.3.19, 3.6.3.20, 3.6.3.21, 3.6.3.22, 3.6.3.23, 3.6.3.24, 3.6.3.25, 3.6.3.26, 3.6.3.27, 3.6.3.28, 3.6.3.29, 3.6.3.30, 3.6.3.31, 3.6.3.32, 3.6.3.33, 3.6.3.34, 3.6.3.35, 3.6.3.36, 3.6.3.37, 3.6.3.38, 3.6.3.39, 3.6.3.40, 3.6.3.41, 3.6.3.42, 3.6.3.43, 3.6.3.44, 3.6.3.46, 3.6.3.47, 3.6.3.48, 3.6.3.49, 3.6.3.50, 3.6.3.51, 3.6.3.52, 3.6.3.53, 3.6.4.1, 3.6.4.2, 3.6.4.3, 3.6.4.4, 3.6.4.5, 3.6.4.6, 3.6.4.7, 3.6.4.8, 3.6.4.9, 3.6.4.10, 3.6.4.11, 3.6.1.-
   H2O + ATP -> ADP + Phosphate + H+  (cytosol)

2. ATP pyrophosphohydrolase, EC 3.6.1.8
   H2O + ATP -> PPi + AMP  (cytosol)

3. ATP pyrophosphate-lyase (cyclizing), EC 4.6.1.1
   ATP -> PPi + cAMP  (cytosol)

4. Adenosine 3',5'-phosphate 5'-nucleotidohydrolase, EC 3.1.4.17
   H2O + cAMP -> AMP  (cytosol)

5. ATP:AMP phosphotransferase, EC 2.7.4.3
   ATP + AMP <-> 2 ADP  (cytosol)

6. ATP:carbamate phosphotransferase, EC 2.7.2.2
   ATP + CO2 + NH3 <-> ADP + H+ + Carbamoylphosphate  (cytosol)

7. AMP phosphoribohydrolase, EC 3.2.2.4
   H2O + AMP <-> ribose-5-phosphate + Adenine  (cytosol)

8. AMP:pyrophosphate phosphoribosyltransferase, EC 2.4.2.7, 2.4.2.8
   PRPP + Adenine -> PPi + AMP  (cytosol)

9. Adenosine ribohydrolase, EC 3.2.2.1, 3.2.2.7, 3.2.2.8
   H2O + Adenosine <-> D-Ribose + Adenine  (cytosol)

10. Guanosine ribohydrolase, EC 3.2.2.1, 3.2.2.8
   H2O + Guanosine <-> D-Ribose + Guanine  (cytosol)

11. Inosine ribohydrolase, EC 3.2.2.1, 3.2.2.2, 3.2.2.8
   H2O + Inosine <-> D-Ribose + HYXN  (cytosol)

12. Xanthosine ribohydrolase, EC 3.2.2.1, 3.2.2.8
   H2O + Xanthosine <-> D-Ribose + XAN  (cytosol)

13. XMP:pyrophosphate phosphoribosyltransferase, EC 2.4.2.22, 2.4.2.8
   PRPP + XAN -> PPi + XMP  (cytosol)

14. IMP:NAD+ oxidoreductase, EC 1.1.1.205
   H2O + NAD + IMP <-> NADH + H+ + XMP  (cytosol)

15. Xanthosine-5'-phosphate:ammonia ligase (AMP-forming), EC 6.3.4.1, 6.3.5.2
   ATP + NH3 + XMP <-> PPi + AMP + H+ + GMP  (cytosol)

16. ATP:(d)GMP phosphotransferase, EC 2.7.4.8
   ATP + GMP <-> ADP + GDP  (cytosol)

17. Guanosine 5'-monophosphate phosphohydrolase, EC 3.1.3.5, 3.1.3.5
   H2O + GMP -> Phosphate + H+ + Guanosine  (cytosol)

18. guanosine:orthophosphate ribosyltransferase, EC 2.4.2.1, 2.4.2.15
   Phosphate + H+ + Guanosine <-> Guanine + Ribose 1-phosphate  (cytosol)

19. GMP:pyrophosphate phosphoribosyltransferase, EC 2.4.2.7, 2.4.2.8, 2.4.2.22
   PRPP + Guanine -> PPi + GMP  (cytosol)

20. Guanine aminohydrolase, EC 3.5.4.3
   H2O + H+ + Guanine -> NH3 + XAN  (cytosol)

21. Xanthosine:orthophosphate ribosyltransferase, EC 2.4.2.1
   Phosphate + H+ + Xanthosine <-> XAN + Ribose 1-phosphate  (cytosol)

22. Adenosine:orthophosphate ribosyltransferase, EC 2.4.2.1
   Phosphate + H+ + Adenosine <-> Adenine + Ribose 1-phosphate  (cytosol)

23. Deoxyadenosine:orthophosphate ribosyltransferase, EC 2.4.2.1, 2.4.2.4
   Phosphate + H+ + Deoxyadenosine <-> Adenine + deoxyribose-1-phosphate  (cytosol)

24. Deoxyguanosine:orthophosphate ribosyltransferase, EC 2.4.2.1, 2.4.2.4
   Phosphate + H+ + Deoxyguanosine <-> Guanine + deoxyribose-1-phosphate  (cytosol)

25. Deoxyinosine:orthophosphate ribosyltransferase, EC 2.4.2.1, 2.4.2.4
   Phosphate + H+ + Deoxyinosine <-> HYXN + deoxyribose-1-phosphate  (cytosol)

26. IMP:pyrophosphate phosphoribosyltransferase, EC 2.4.2.8
   PRPP + HYXN -> PPi + IMP  (cytosol)

27. Inosine 5'-monophosphate phosphohydrolase, EC 3.1.3.5, 3.1.3.5
   H2O + IMP -> Phosphate + H+ + Inosine  (cytosol)

28. inosine:orthophosphate ribosyltransferase, EC 2.4.2.1, 2.4.2.15
   Phosphate + H+ + Inosine <-> HYXN + Ribose 1-phosphate  (cytosol)

29. IMP 1,2-hydrolase (decyclizing), EC 3.5.4.10
   H2O + IMP <-> FAICAR  (cytosol)

30. IMP:L-aspartate ligase (GDP-forming), EC 6.3.4.4
   GTP + L-Aspartate + IMP <-> Phosphate + GDP + 2 H+ + Adenylosuccinate  (cytosol)

31. N6-(1,2-Dicarboxyethyl)AMP AMP-lyase, EC 4.3.2.2
   Adenylosuccinate <-> AMP + Fumarate  (cytosol)

32. 1-(5'-Phosphoribosyl)-5-amino-4-(N-succinocarboxamide)-imidazole, EC 4.3.2.2
   SAICAR <-> Fumarate + AICAR  (cytosol)

33. 10-Formyltetrahydrofolate:5'-phosphoribosyl-5-amino-4-, EC 2.1.2.3
   10-Formyltetrahydrofolate + AICAR -> Tetrahydrofolate + FAICAR  (cytosol)

34. Xanthosine-5'-phosphate:L-glutamine amido-ligase (AMP-forming), EC 6.3.5.2
   H2O + ATP + L-Glutamine + XMP -> PPi + AMP + L-Glutamate + H+ + GMP  (cytosol)

35. Xanthosine 5'-phosphate phosphohydrolase, EC 3.1.3.5, 3.1.3.5
   H2O + XMP -> Phosphate + H+ + Xanthosine  (cytosol)

36. Adenosine 5'-monophosphate phosphohydrolase, EC 3.1.3.5, 3.1.3.5
   H2O + AMP -> Phosphate + H+ + Adenosine  (cytosol)

37. ATP:adenosine 5'-phosphotransferase, EC 2.7.1.20, 2.7.1.74
   ATP + Adenosine -> ADP + AMP  (cytosol)

38. P1,P4-Bis(5'-adenosyl) tetraphosphate nucleotidohydrolase, EC 3.6.1.17
   H2O + AppppA -> ATP + AMP  (cytosol)

39. Guanosine 5'-triphosphate pyrophosphohydrolase, EC 3.6.1.8, 3.6.1.19
   H2O + GTP -> PPi + GMP  (cytosol)

40. ATP:GTP 3'-pyrophosphotransferase, EC 2.7.6.5
   ATP + GTP -> AMP + Guanosine 5'-triphosphate,3'-diphosphate  (cytosol)

41. Guanosine 3'-diphosphate 5'-triphosphate 5'-phosphohydrolase, EC 3.6.1.11, 3.6.1.40
   H2O + Guanosine 5'-triphosphate,3'-diphosphate -> Phosphate + H+ + Guanosine 3',5'-bis(diphosphate)  (cytosol)

42. Guanosine-3',5'-bis(diphosphate) 3'-pyrophosphohydrolase, EC 3.1.7.2
   H2O + Guanosine 3',5'-bis(diphosphate) -> PPi + GDP  (cytosol)

43. GTP:pyruvate O2-phosphotransferase, EC 2.7.1.40
   GDP + Phosphoenolpyruvate -> Pyruvate + GTP  (cytosol)

44. GTP pyrophosphate-lyase (cyclizing), EC 4.6.1.1, 4.6.1.2
   GTP -> PPi + cGMP  (cytosol)

45. Inosine 5'-triphosphate pyrophosphohydrolase, EC 3.6.1.8, 3.6.1.19
   H2O + ITP -> PPi + IMP  (cytosol)

46. ADPribose ribophosphohydrolase, EC 3.6.1.13
   H2O + ADPribose -> AMP + ribose-5-phosphate  (cytosol)

47. 5-Phosphoribosylamine:pyrophosphate phosphoribosyltransferase, EC 2.4.2.14
   H2O + L-Glutamine + PRPP -> PPi + L-Glutamate + 5-Phosphoribosylamine  (cytosol)

48. 5-Phospho-D-ribosylamine:glycine ligase (ADP-forming), EC 6.3.4.13
   ATP + Glycine + 5-Phosphoribosylamine -> ADP + Phosphate + H+ + GAR  (cytosol)

49. 10-Formyltetrahydrofolate:5'-phosphoribosylglycinamide, EC 2.1.2.2
   10-Formyltetrahydrofolate + GAR -> H+ + Tetrahydrofolate + N-Formyl-GAR  (cytosol)

50. 5'-Phosphoribosylformylglycinamide:L-glutamine amido-ligase, EC 6.3.5.3
   H2O + ATP + L-Glutamine + N-Formyl-GAR -> ADP + Phosphate + L-Glutamate + H+ + 5'-Phosphoribosylformylglycinamidine  (cytosol)

51. 2-(Formamido)-N1-(5-phosphoribosyl)acetamidine cyclo-ligase, EC 6.3.3.1
   ATP + 5'-Phosphoribosylformylglycinamidine <-> ADP + Phosphate + H+ + AIR  (cytosol)

52. P1,P4-Bis(5'-nucleosyl)-tetraphosphate nucleotidohydrolase, EC 3.6.1.17
   H2O + GppppG -> GTP + GMP  (cytosol)

53. P1,P4-Bis(5'-nucleosyl)-tetraphosphate nucleotidohydrolase, EC 3.6.1.17
   H2O + XppppX -> XMP + XTP  (cytosol)

54. XTP pyrophosphohydrolase, EC 3.6.1.19
   H2O + XTP -> PPi + XMP  (cytosol)

55. 2'-Deoxyinosine-5'-triphosphate pyrophosphohydrolase, EC 3.6.1.19
   H2O + dITP -> PPi + dIMP  (cytosol)

56. 2',3'-Cyclic AMP 3'-nucleotidohydrolase, EC 3.1.4.16
   H2O + 2',3'-Cyclic AMP -> 3'-AMP  (cytosol)

57. 3'-Adenosine monophosphate phosphohydrolase, EC 3.1.3.6
   H2O + 3'-AMP -> Phosphate + H+ + Adenosine  (cytosol)

58. 1-(5'-Phosphoribosyl)-5-amino-4-imidazolecarboxamide:pyrophosphate, EC 2.4.2.7
   PRPP + 5-Amino-4-imidazolecarboxyamide -> PPi + AICAR  (cytosol)

59. 1-(5-Phosphoribosyl)-5-amino-4-carboxyimidazole:L-aspartate ligase, EC 6.3.2.6
   ATP + L-Aspartate + 5'-Phosphoribosyl-4-carboxy-5-aminoimidazole -> ADP + Phosphate + 2 H+ + SAICAR  (cytosol)

60. 2',3'-Cyclic GMP 3'-nucleotidohydrolase, EC 3.1.4.16
   H2O + 2',3'-Cyclic GMP -> Gp  (cytosol)

61. Guanosine 3'-phosphate phosphohydrolase, EC 3.1.3.6
   H2O + Gp -> Phosphate + H+ + Guanosine  (cytosol)

62. 5-carboxyamino-1-(5-phospho-D-ribosyl)imidazole carboxymutase, EC 5.4.99.18
   5'-Phosphoribosyl-4-carboxy-5-aminoimidazole -> H+ + 5-phosphoribosyl-5-carboxyaminoimidazole  (cytosol)

63. Ribonucleotide reductase: GDP, EC 1.17.4.1
   GDP + trdrd -> H2O + dGDP + trdox  (cytosol)

64. dATP:pyruvate O2-phosphotransferase, EC 2.7.1.40
   Phosphoenolpyruvate + dGDP -> Pyruvate + dGTP  (cytosol)

65. 2'-Deoxyguanosine 5'-triphosphate pyrophosphohydrolase, EC 3.6.1.19
   H2O + dGTP -> PPi + dGMP  (cytosol)

66. 2'-Deoxyguanosine 5'-monophosphate phosphohydrolase, EC 3.1.3.5, 3.1.3.5
   H2O + dGMP -> Phosphate + H+ + Deoxyguanosine  (cytosol)

67. dGTP triphosphohydrolase, EC 3.1.5.1
   H+ + Deoxyguanosine + Triphosphate -> H2O + dGTP  (cytosol)

68. ATP:(d)GMP phosphotransferase, EC 2.7.4.12, 2.7.4.8
   ATP + dGMP <-> ADP + dGDP  (cytosol)

69. Ribonucleotide reductase: GTP, EC 1.17.4.2
   GTP + trdrd -> H2O + dGTP + trdox  (cytosol)

70. 3'-Phosphoadenylylsulfate nucleotidohydrolase, EC 3.6.1.9, 3.6.2.2
   H2O + 3-phosphoadenylylsulfate -> Adenosine 3-5-bisphosphate + Sulfate + H+  (cytosol)

71. ATP:sulfate adenylyltransferase, EC 2.7.7.4
   ATP + Sulfate + H+ -> PPi + APS  (cytosol)

72. ATP:adenylylsulfate 3'-phosphotransferase, EC 2.7.1.25
   ATP + APS -> ADP + 3-phosphoadenylylsulfate  (cytosol)